One subsystem of EMBL GEMs Loktanella pyoseonensis DSM 21424, a genome-scale metabolic model of Loktanella pyoseonensis DSM 21424: 21 reactions and 26 genes.
The model file names no subsystems; reactions are grouped by the subsystem or pathway that their identifiers have in BiGG, VMH, KEGG or MetaCyc, so a group may be only a fragment of its pathway.

1. Cytochrome oxidase bd (ubiquinol-8: 2 protons) (periplasm)
   2 H+ [cytosol] + 0.5 O2 [cytosol] + Ubiquinol-8 [cytosol] → H2O [cytosol] + Ubiquinone-8 [cytosol] + 2 H+ [periplasm]
   Genes: WP_090109123.1 and WP_090109125.1

2. Glycerol-3-phosphate dehydrogenase (ubiquinone-8)
   Glycerol 3-phosphate + Ubiquinone-8 → Dihydroxyacetone phosphate + Ubiquinol-8  (cytosol)
   Genes: WP_090115129.1

3. Glucose dehydrogenase (ubiquinone-8 as acceptor)
   Ubiquinone-8 [cytosol] + D-Glucose [extracellular space] + H2O [extracellular space] → Ubiquinol-8 [cytosol] + D-Gluconate [extracellular space] + H+ [extracellular space]
   Genes: WP_090110008.1

4. Glucose dehydrogenase (ubiquinone-8 as acceptor) (periplasm)
   Ubiquinone-8 [cytosol] + D-Glucose [periplasm] + H2O [periplasm] → Ubiquinol-8 [cytosol] + D-Gluconate [periplasm] + H+ [periplasm]
   Genes: WP_090110008.1 or WP_090112086.1

5. L-Lactate dehydrogenase (ubiquinone), EC 1.1.2.3
   L-Lactate + Ubiquinone-8 → Pyruvate + Ubiquinol-8  (cytosol)
   Genes: WP_090113048.1

6. L-Lactate dehydrogenase (menaquinone), EC 1.1.2.3
   L-Lactate + Menaquinone 8 → Menaquinol 8 + Pyruvate  (cytosol)
   Genes: WP_090113048.1

7. NADH dehydrogenase (menaquinone-8 & 0 protons)
   H+ + Menaquinone 8 + Nicotinamide adenine dinucleotide - reduced → Menaquinol 8 + Nicotinamide adenine dinucleotide  (cytosol)
   Genes: WP_090112820.1

8. NADPH Quinone Reductase (Ubiquinone-8)
   H+ + Nicotinamide adenine dinucleotide phosphate - reduced + Ubiquinone-8 → Nicotinamide adenine dinucleotide phosphate + Ubiquinol-8  (cytosol)
   Genes: WP_090109435.1 or WP_090111053.1

9. NADPH Quinone Reductase (Menaquinone-8)
   H+ + Menaquinone 8 + Nicotinamide adenine dinucleotide phosphate - reduced → Menaquinol 8 + Nicotinamide adenine dinucleotide phosphate  (cytosol)
   Genes: WP_090109435.1 or WP_090112820.1

10. NAD transhydrogenase, EC 1.6.1.3
   Nicotinamide adenine dinucleotide + Nicotinamide adenine dinucleotide phosphate - reduced → Nicotinamide adenine dinucleotide - reduced + Nicotinamide adenine dinucleotide phosphate  (cytosol)
   Genes: WP_090109025.1 and WP_090111470.1

11. Nitrite Reductase (NADH), EC 1.7.1.4
   5 H+ + 3 Nicotinamide adenine dinucleotide - reduced + Nitrite → 2 H2O + 3 Nicotinamide adenine dinucleotide + Ammonium  (cytosol)
   Genes: WP_090113598.1 and WP_090113600.1

12. QRr
   H+ + Nicotinamide adenine dinucleotide phosphate - reduced + Ubiquinone → Nicotinamide adenine dinucleotide phosphate + Ubiquinol  (cytosol)
   Genes: WP_090114632.1

13. NAD(P) transhydrogenase, EC 1.6.1.1
   Nicotinamide adenine dinucleotide - reduced [cytosol] + Nicotinamide adenine dinucleotide phosphate [cytosol] + 2 H+ [extracellular space] → 2 H+ [cytosol] + Nicotinamide adenine dinucleotide [cytosol] + Nicotinamide adenine dinucleotide phosphate - reduced [cytosol]
   Genes: WP_090109025.1 and WP_090111470.1

14. NAD(P) transhydrogenase (periplasm), EC 1.6.1.1
   Nicotinamide adenine dinucleotide - reduced [cytosol] + Nicotinamide adenine dinucleotide phosphate [cytosol] + 2 H+ [periplasm] → 2 H+ [cytosol] + Nicotinamide adenine dinucleotide [cytosol] + Nicotinamide adenine dinucleotide phosphate - reduced [cytosol]
   Genes: WP_090109025.1 and WP_090111470.1

15. Thioredoxin reductase (NADPH), EC 1.8.1.9
   H+ + Nicotinamide adenine dinucleotide phosphate - reduced + Oxidized thioredoxin → Nicotinamide adenine dinucleotide phosphate + Reduced thioredoxin  (cytosol)
   Genes: WP_090111606.1 or WP_090112387.1 or WP_090112831.1 or WP_090113947.1 or WP_090114690.1 or (WP_090111606.1 and WP_090113947.1) or (WP_090111912.1 and WP_090113947.1)

16. Crotonobetainyl-CoA: carnitine CoA transferase, EC 2.8.3.21
   L-Carnitine + Crotonobetainyl-CoA ⇌ L-Carnitinyl-CoA + Crotonobetaine  (cytosol)
   Genes: WP_090112792.1

17. Carnityl-CoA dehydratse, EC 4.2.1.149
   L-Carnitinyl-CoA ⇌ Crotonobetainyl-CoA + H2O  (cytosol)
   Genes: WP_090112385.1

18. CYO1a
   2 H+ [cytosol] + 2 Ferricytochrome c [cytosol] + Ubiquinol [cytosol] → 2 H+ [extracellular space] + 2 Ferrocytochrome c C42H53FeN8O6S2 [cytosol] + Ubiquinone [cytosol]

19. CYO1b
   0.5 O2 + 2 Ferrocytochrome c C42H53FeN8O6S2 → H2O + 2 Ferricytochrome c  (cytosol)
   Genes: WP_090111151.1 and WP_090111276.1 and WP_090111280.1 and WP_090111282.1

20. NADPH Quinone Reductase (2-Demethylmenaquinone-8)
   2-Demethylmenaquinone 8 + H+ + Nicotinamide adenine dinucleotide phosphate - reduced → 2-Demethylmenaquinol 8 + Nicotinamide adenine dinucleotide phosphate  (cytosol)
   Genes: WP_090109435.1

21. Tetrathionate Dehydrogenase Demethylmenaquinol 8 periplasm
   2-Demethylmenaquinol 8 [cytosol] + Tetrathionate [periplasm] → 2-Demethylmenaquinone 8 [cytosol] + 2 H+ [periplasm] + 2 Thiosulfate [periplasm]

Genes: WP_090112792.1, WP_090112385.1, WP_090111151.1, WP_090111276.1, WP_090111280.1, WP_090111282.1, WP_090109123.1, WP_090109125.1, WP_090115129.1, WP_090110008.1, WP_090112086.1, WP_090113048.1, WP_090112820.1, WP_090109435.1, WP_090111053.1, WP_090109025.1, WP_090111470.1, WP_090113598.1, WP_090113600.1, WP_090114632.1, WP_090111606.1, WP_090112387.1, WP_090112831.1, WP_090113947.1, WP_090114690.1, WP_090111912.1

Subsystem: Oxidative Phosphorylation